# Protein modification > glycosylation > N-linked glycosylation > complex N-glycan maturation > N-acetylglucosaminyltransferase (GnT-II)

Organism: Zea mays
Source: MapMan bin assignment (MapMan store resource 537)

Genes assigned to this bin (1):
- LOC100381400 (beta-12-N-acetylglucosaminyltransferase II)

Identifier: 18.1.1.6.6
Parent bin: Protein modification > glycosylation > N-linked glycosylation > complex N-glycan maturation
